Protein homeostasis > ubiquitin-proteasome system > ubiquitin-fold protein deconjugation > SUMO deconjugation > protease (FUG)
Trochodendron aralioides, MapMan bin assignment (PLAZA 5.0)

Identifier: 19.2.3.2.4
Parent bin: Protein homeostasis > ubiquitin-proteasome system > ubiquitin-fold protein deconjugation > SUMO deconjugation

Genes assigned to this bin (1):
- TAR374G0798
